Selenocysteinyl-tRNA(Sec) biosynthesis in Candidatus Nitrosacidicoccus tergens

Class: Aminoacyl-tRNA biosynthesis. Proteins placed by automatic annotation (unreviewed entries).

Sub-pathway: L-seryl-tRNA(Sec) from L-serine and tRNA(Sec)
Step 1 of 1: serine--tRNA ligase (EC 6.1.1.11). Genes: serS (NSCAC_1562, A0A7G1QBS0)
  tRNA(Sec) + L-serine + ATP = L-seryl-tRNA(Sec) + AMP + diphosphate + H(+) [RHEA:42580]
  tRNA(Ser) + L-serine + ATP = L-seryl-tRNA(Ser) + AMP + diphosphate + H(+) [RHEA:12292]
